Dimethylallyl diphosphate biosynthesis in Flavivirga aquatica

Class: Isoprenoid biosynthesis. Proteins placed by automatic annotation (unreviewed entries).

Other members. Genes: A8C32_07105 (A0A1E5SIK5)
